Transport in Thermodesulfovibrio yellowstonii DSM 11347
Subsystem of EMBL GEMs Thermodesulfovibrio yellowstonii DSM 11347, a genome-scale metabolic model of Thermodesulfovibrio yellowstonii DSM 11347. It holds 28 reactions and 14 genes.
The model file names no subsystems; reactions are grouped by the subsystem or pathway that their identifiers have in BiGG, VMH, KEGG or MetaCyc, so a group may be only a fragment of its pathway.

- H+ [extracellular space] + 2-Phosphoglycolate [extracellular space] <-> 2-Phosphoglycolate [cytosol] + H+ [cytosol]. 2 Phosphoglycolate transport inout via proton symport, no gene assigned.
- L-Arabinose [extracellular space] + H+ [extracellular space] <-> L-Arabinose [cytosol] + H+ [cytosol]. L-arabinose transport via proton symport, no gene assigned.
- ATP [cytosol] + Calcium [cytosol] + H2O [cytosol] -> ADP [cytosol] + H+ [cytosol] + Phosphate [cytosol] + Calcium [extracellular space]. Calcium efflux  via ABC system (EC 3.6.3, 3.6.3.8), encoded by YP_002248415.1.
- Cadmium [cytosol] + H+ [extracellular space] + Potassium [extracellular space] -> H+ [cytosol] + Potassium [cytosol] + Cadmium [extracellular space]. Cadminum transport out via antiport, encoded by YP_002248806.1.
- ATP [cytosol] + Cu2+ [cytosol] + H2O [cytosol] -> ADP [cytosol] + H+ [cytosol] + Phosphate [cytosol] + Cu2+ [extracellular space]. Copper export via ATPase (EC 3.6.3.4), encoded by YP_002249215.1 or YP_002249767.1.
- Dodecanoate (n-C12:0) [periplasm] + H+ [periplasm] -> Dodecanoate (n-C12:0) [cytosol] + H+ [cytosol]. Dodecanoate transport via proton symport, no gene assigned.
- Dihydroxyacetone [extracellular space] <-> Dihydroxyacetone [cytosol]. Dihydroxyacetone transport via facilitated diffusion, no gene assigned.
- ATP [cytosol] + H2O [cytosol] + Cys-Gly [extracellular space] -> ADP [cytosol] + Cys-Gly [cytosol] + H+ [cytosol] + Phosphate [cytosol]. Dipeptide transport via ABC system  cgly, no gene assigned.
- ATP [cytosol] + H2O [cytosol] + Fe2+ [extracellular space] -> ADP [cytosol] + Fe2+ [cytosol] + H+ [cytosol] + Phosphate [cytosol]. Iron (II) transport via ABC system, encoded by YP_002248799.1 or YP_002249105.1 or (YP_002248798.1 and YP_002248799.1).
- ATP [cytosol] + H2O [cytosol] + L-Glutamate [extracellular space] -> ADP [cytosol] + L-Glutamate [cytosol] + H+ [cytosol] + Phosphate [cytosol]. L-glutamate transport via ABC system (EC 3.6.3.21), no gene assigned.
- Phosphate [cytosol] + Glycerol 3-phosphate [extracellular space] -> Glycerol 3-phosphate [cytosol] + Phosphate [extracellular space]. Glycerol-3-phosphate : phosphate antiporter, no gene assigned.
- H+ [periplasm] + Hexadecanoate (n-C16:0) [periplasm] -> H+ [cytosol] + Hexadecanoate (n-C16:0) [cytosol]. Hexadecanoate transport via proton symport, no gene assigned.
- Indole 3 acetaldehyde [cytosol] <-> Indole 3 acetaldehyde [extracellular space]. Indoleacetaldehyde transport  extracellular, no gene assigned.
- H+ [extracellular space] + Myo-Inositol [extracellular space] <-> H+ [cytosol] + Myo-Inositol [cytosol]. Inositol transport in via proton symport, no gene assigned.
- L-Lysine [cytosol] + H+ [extracellular space] -> H+ [cytosol] + L-Lysine [extracellular space]. L lysine transport out via proton antiport reversible, encoded by YP_002247932.1.
- ATP [cytosol] + H2O [cytosol] + Maltose [extracellular space] -> ADP [cytosol] + H+ [cytosol] + Maltose [cytosol] + Phosphate [cytosol]. Maltose transport via ABC system (EC 3.6.3.19), no gene assigned.
- Magnesium [extracellular space] -> Magnesium [cytosol]. Magnesium transport in/out via permease (no H+), encoded by YP_002248326.1.
- ATP [cytosol] + H2O [cytosol] + Nickel [extracellular space] -> ADP [cytosol] + H+ [cytosol] + Nickel [cytosol] + Phosphate [cytosol]. Nickel transport via ABC system (EC 3.6.3.24), no gene assigned.
- H+ [periplasm] + Undecaprenyl diphosphate galactose-rhamnose-mannose-abequose-acetyl [cytosol] -> H+ [cytosol] + Undecaprenyl diphosphate galactose-rhamnose-mannose-abequose-acetyl [periplasm]. O-antigen unit (O5) translocase, no gene assigned.
- Undecaprenyl diphosphate galactose-rhamnose-mannose-abequose-acetyl [periplasm] -> Undecaprenyl diphosphate galactose-rhamnose-mannose-abequose-acetyl [extracellular space]. O-antigen unit (O5) translocase, no gene assigned.
- H+ [periplasm] + Octadecanoate (n-C18:0) [periplasm] -> H+ [cytosol] + Octadecanoate (n-C18:0) [cytosol]. Octadecanoate transport via proton symport, no gene assigned.
- H+ [periplasm] + Octadecenoate (n-C18:1) [periplasm] -> H+ [cytosol] + Octadecenoate (n-C18:1) [cytosol]. Octadecenoate transport via proton symport, no gene assigned.
- ATP [cytosol] + H2O [cytosol] + Phosphate [extracellular space] -> ADP [cytosol] + H+ [cytosol] + 2 Phosphate [cytosol]. Phosphate transport via ABC system (EC 3.6.3.27), encoded by YP_002249583.1 or (YP_002249569.1 and YP_002249581.1 and YP_002249582.1 and YP_002249583.1).
- H+ [extracellular space] + Sulfate [extracellular space] -> H+ [cytosol] + Sulfate [cytosol]. Sulfate transport in via proton symport, encoded by YP_002249166.1.
- Sulfur [extracellular space] <-> Sulfur [cytosol]. Sulfur diffusion, spontaneous (no gene).
- H+ [extracellular space] + Thymine [extracellular space] <-> H+ [cytosol] + Thymine [cytosol]. Thymine transport inout via proton symport, no gene assigned.
- H+ [periplasm] + Tetradecanoate (n-C14:0) [periplasm] -> H+ [cytosol] + Tetradecanoate (n-C14:0) [cytosol]. Tetradecanoate transport via proton symport, no gene assigned.
- Zinc [cytosol] + H+ [extracellular space] + Potassium [extracellular space] -> H+ [cytosol] + Potassium [cytosol] + Zinc [extracellular space]. Zinc transport out via antiport, encoded by YP_002248806.1.

Genes: YP_002248415.1, YP_002248806.1, YP_002249215.1, YP_002249767.1, YP_002248799.1, YP_002249105.1, YP_002248798.1, YP_002247932.1, YP_002248326.1, YP_002249583.1, YP_002249569.1, YP_002249581.1, YP_002249582.1, YP_002249166.1